Pathway: Toluene degradation - Paenibacillus marchantiae
KEGG pathway pmah00623
Organism: Paenibacillus marchantiae (Prokaryotes > Bacteria > Bacilli > Paenibacillus)
Genes are placed on KEGG's reference pathway by orthology. The organism may not use every step.
Class: Metabolism > Xenobiotics biodegradation and metabolism

Reactions
- 4-Hydroxybenzaldehyde => 4-Hydroxybenzoate. 4-Hydroxybenzaldehyde + NADP+ + H2O <=> 4-Hydroxybenzoate + NADPH + H+ (R01294, EC 1.2.1.96). Catalysed by 4-hydroxybenzaldehyde dehydrogenase (NADP+): PTQ21_17060.
- 4-Hydroxy-3-methylbenzaldehyde => 4-Hydroxy-3-methylbenzoate. 4-Hydroxy-3-methylbenzaldehyde + NADP+ + H2O <=> 4-Hydroxy-3-methylbenzoate + NADPH + H+ (R11195, EC 1.2.1.96). Catalysed by 4-hydroxybenzaldehyde dehydrogenase (NADP+): PTQ21_17060.
